AGORA2 Paeniclostridium sordellii SSCC35109: Purine catabolism
Organism: Paeniclostridium sordellii SSCC35109
9 reactions and 11 genes.
Reactions are grouped by the subsystem they have in other AGORA2 strains.

reaction | equation | compartment | EC | gene rule | PMID
5AIZCDC: 5aizc decarboxylase | 5-amino-1-(5-phospho-D-ribosyl)imidazole-4-carboxylate + H+ => 5-amino-1-(5-phospho-D-ribosyl)imidazole + CO2 | cytoplasm | 4.1.1.21 | (unknown gene and Paeniclostridium_sordellii_SSCC35109__.RAST.CDS.3160) or Paeniclostridium_sordellii_SSCC35109__.RAST.CDS.3160 | -
ADA: Adenosine Deaminase | Adenosine + H2O + H+ => Inosine + Ammonium | cytoplasm | 3.5.4.4 | Paeniclostridium_sordellii_SSCC35109__.RAST.CDS.1162 or Paeniclostridium_sordellii_SSCC35109__.RAST.CDS.1661 | -
PUNP5: Purine-Nucleoside Phosphorylase (Inosine) | Inosine + phosphate <=> Hypoxanthine + alpha-D-Ribose 1-phosphate | cytoplasm | 2.4.2.1, 2.4.2.15 | Paeniclostridium_sordellii_SSCC35109__.RAST.CDS.2674 or Paeniclostridium_sordellii_SSCC35109__.RAST.CDS.1747 or Paeniclostridium_sordellii_SSCC35109__.RAST.CDS.1547 or Paeniclostridium_sordellii_SSCC35109__.RAST.CDS.498 | -
PUNP6: Purine-Nucleoside Phosphorylase (Deoxyinosine) | Deoxyinosine + phosphate <=> 2-Deoxy-D-ribose 1-phosphate + Hypoxanthine | cytoplasm | 2.4.2.1, 2.4.2.4 | Paeniclostridium_sordellii_SSCC35109__.RAST.CDS.498 or Paeniclostridium_sordellii_SSCC35109__.RAST.CDS.1747 or Paeniclostridium_sordellii_SSCC35109__.RAST.CDS.1547 or Paeniclostridium_sordellii_SSCC35109__.RAST.CDS.2674 | -
PUNP2: Purine-Nucleoside Phosphorylase (Deoxyadenosine) | 2-deoxyadenosine + phosphate <=> 2-Deoxy-D-ribose 1-phosphate + Adenine | cytoplasm | 2.4.2.1 | Paeniclostridium_sordellii_SSCC35109__.RAST.CDS.2674 or Paeniclostridium_sordellii_SSCC35109__.RAST.CDS.1747 or Paeniclostridium_sordellii_SSCC35109__.RAST.CDS.1547 or Paeniclostridium_sordellii_SSCC35109__.RAST.CDS.498 | -
PUNP4: Purine-Nucleoside Phosphorylase (Deoxyguanosine) | Deoxyguanosine + phosphate <=> 2-Deoxy-D-ribose 1-phosphate + Guanine | cytoplasm | 2.4.2.1, 2.4.2.4 | Paeniclostridium_sordellii_SSCC35109__.RAST.CDS.2674 or Paeniclostridium_sordellii_SSCC35109__.RAST.CDS.498 or Paeniclostridium_sordellii_SSCC35109__.RAST.CDS.1747 or Paeniclostridium_sordellii_SSCC35109__.RAST.CDS.1547 | -
GUAD: Guanine Deaminase | Guanine + H2O + H+ => Ammonium + Xanthine | cytoplasm | 3.5.4.3 | Paeniclostridium_sordellii_SSCC35109__.RAST.CDS.3421 | -
XPPTr: Xanthine phosphoribosyltransferase, reversible | Diphosphate + Xanthosine 5-phosphate <=> 5-Phospho-alpha-D-ribose 1-diphosphate + Xanthine | cytoplasm | 2.4.2.22, 2.4.2.8 | Paeniclostridium_sordellii_SSCC35109__.RAST.CDS.2528 or Paeniclostridium_sordellii_SSCC35109__.RAST.CDS.2848 or Paeniclostridium_sordellii_SSCC35109__.RAST.CDS.2339 | -
PUNP3: Purine-Nucleoside Phosphorylase (Guanosine) | Guanosine + phosphate <=> Guanine + alpha-D-Ribose 1-phosphate | cytoplasm | 2.4.2.1, 2.4.2.15 | Paeniclostridium_sordellii_SSCC35109__.RAST.CDS.2674 or Paeniclostridium_sordellii_SSCC35109__.RAST.CDS.498 or Paeniclostridium_sordellii_SSCC35109__.RAST.CDS.1547 or Paeniclostridium_sordellii_SSCC35109__.RAST.CDS.1747 | -

Genes: Paeniclostridium_sordellii_SSCC35109__.RAST.CDS.3160, Paeniclostridium_sordellii_SSCC35109__.RAST.CDS.1162, Paeniclostridium_sordellii_SSCC35109__.RAST.CDS.1661, Paeniclostridium_sordellii_SSCC35109__.RAST.CDS.3421, Paeniclostridium_sordellii_SSCC35109__.RAST.CDS.2674, Paeniclostridium_sordellii_SSCC35109__.RAST.CDS.1747, Paeniclostridium_sordellii_SSCC35109__.RAST.CDS.1547, Paeniclostridium_sordellii_SSCC35109__.RAST.CDS.498, Paeniclostridium_sordellii_SSCC35109__.RAST.CDS.2528, Paeniclostridium_sordellii_SSCC35109__.RAST.CDS.2848, Paeniclostridium_sordellii_SSCC35109__.RAST.CDS.2339